Riboflavin biosynthesis in Faecalicatena contorta

Class: Cofactor biosynthesis. Proteins placed by automatic annotation (unreviewed entries).

Sub-pathway: 2-hydroxy-3-oxobutyl phosphate from D-ribulose 5-phosphate
Step 1 of 1: 3,4-dihydroxy-2-butanone-4-phosphate synthase (EC 4.1.99.12); GTP cyclohydrolase II (EC 3.5.4.25). Genes: ribBA (SAMN05216529_11423, A0A315ZT42)
  D-ribulose 5-phosphate = (2S)-2-hydroxy-3-oxobutyl phosphate + formate + H(+) [RHEA:18457]
  GTP + 4 H2O = 2,5-diamino-6-hydroxy-4-(5-phosphoribosylamino)-pyrimidine + formate + 2 phosphate + 3 H(+) [RHEA:23704]

Sub-pathway: 5-amino-6-(D-ribitylamino)uracil from GTP
Step 2 of 4: diaminohydroxyphosphoribosylaminopyrimidine deaminase (EC 3.5.4.26); 5-amino-6-(5-phosphoribosylamino)uracil reductase (EC 1.1.1.193). Genes: SAMN05216529_11425 (A0A315ZSZ1)
  2,5-diamino-6-hydroxy-4-(5-phosphoribosylamino)-pyrimidine + H2O + H(+) = 5-amino-6-(5-phospho-D-ribosylamino)uracil + NH4(+) [RHEA:21868]
  5-amino-6-(5-phospho-D-ribitylamino)uracil + NADP(+) = 5-amino-6-(5-phospho-D-ribosylamino)uracil + NADPH + H(+) [RHEA:17845]

Sub-pathway: riboflavin from 2-hydroxy-3-oxobutyl phosphate and 5-amino-6-(D-ribitylamino)uracil
Step 1 of 2: 6,7-dimethyl-8-ribityllumazine synthase (EC 2.5.1.78). Genes: ribH (SAMN05216529_11422, A0A316AE44)
  (2S)-2-hydroxy-3-oxobutyl phosphate + 5-amino-6-(D-ribitylamino)uracil = 6,7-dimethyl-8-(1-D-ribityl)lumazine + phosphate + 2 H2O + H(+) [RHEA:26152]
